Dimethylallyl diphosphate biosynthesis in Adhaeribacter swui

Class: Isoprenoid biosynthesis. Proteins placed by automatic annotation (unreviewed entries).

Sub-pathway: dimethylallyl diphosphate from (2E)-4-hydroxy-3-methylbutenyl diphosphate
Step 1 of 1: 4-hydroxy-3-methylbut-2-enyl diphosphate reductase (EC 1.17.7.4). Genes: ispH (HUW51_14440, A0A7G7G9M6)
  isopentenyl diphosphate + 2 oxidized [2Fe-2S]-[ferredoxin] + H2O = (2E)-4-hydroxy-3-methylbut-2-enyl diphosphate + 2 reduced [2Fe-2S]-[ferredoxin] + 2 H(+) [RHEA:24488]
  dimethylallyl diphosphate + 2 oxidized [2Fe-2S]-[ferredoxin] + H2O = (2E)-4-hydroxy-3-methylbut-2-enyl diphosphate + 2 reduced [2Fe-2S]-[ferredoxin] + 2 H(+) [RHEA:24825]
Step 1 of 1: 4-hydroxy-3-methylbut-2-enyl diphosphate reductase (EC 1.17.7.4). Genes: ispH (HUW51_16680, A0A7G7GAU3)
  dimethylallyl diphosphate + 2 oxidized [2Fe-2S]-[ferredoxin] + H2O = (2E)-4-hydroxy-3-methylbut-2-enyl diphosphate + 2 reduced [2Fe-2S]-[ferredoxin] + 2 H(+) [RHEA:24825]
  isopentenyl diphosphate + 2 oxidized [2Fe-2S]-[ferredoxin] + H2O = (2E)-4-hydroxy-3-methylbut-2-enyl diphosphate + 2 reduced [2Fe-2S]-[ferredoxin] + 2 H(+) [RHEA:24488]
